Target: Pde2a
Organism: Mus musculus (translated from human by orthology)
Evidence: text mining, prediction, high-throughput screens or automatic expansion of pathway diagrams; not curated as such by hand
Identifier: F7D3W5

Text-mined or predicted regulation:
Hif1a (Hypoxia-inducible factor 1-alpha) regulates transcription of Pde2a [PAZAR, DoRothEA confidence D; PMID 21447827]
Transcription factors without a cited paper, each regulates transcription of Pde2a: Ascl1, Hsf1, Irf9, Klf13, Klf9, Maf, Nr2f1, Rara, Zhx1, Zkscan1 [ReMap, DoRothEA confidence D]; Cebpa, Ctcf, Egr1, Esr1, Ets1, Gata3, Mitf, Stat1, Tfap2c, Tp53 [PAZAR, DoRothEA confidence D]; Gata2, Tal1 [ARACNe-GTEx, PAZAR, DoRothEA confidence D]; Sox2, Vdr [HOCOMOCO, PAZAR, DoRothEA confidence C]; Srebf2 [HOCOMOCO, ReMap, DoRothEA confidence C]; Znf263 [PAZAR, ReMap, DoRothEA confidence B]